Cofactor and Prosthetic Group Biosynthesis in Desulfotomaculum hydrothermale Lam5 DSM 18033
Subsystem of EMBL GEMs Desulfotomaculum hydrothermale Lam5 DSM 18033, a genome-scale metabolic model of Desulfotomaculum hydrothermale Lam5 DSM 18033. It holds 109 reactions and 83 genes.
The model file names no subsystems; reactions are grouped by the subsystem or pathway that their identifiers have in BiGG, VMH, KEGG or MetaCyc, so a group may be only a fragment of its pathway.

reaction | equation | compartment | EC | gene rule | PMID
ADCS: 4-amino-4-deoxychorismate synthase | Chorismate + L-Glutamine → 4-amino-4-deoxychorismate + L-Glutamate | cytosol | 2.6.1.85 | WP_008411476.1 and WP_008411478.1 | -
ADCL: 4-aminobenzoate synthase | 4-amino-4-deoxychorismate → 4-Aminobenzoate + H+ + Pyruvate | cytosol | 4.1.3.38 | WP_008411480.1 or WP_048818064.1 | -
DHPS2: Dihydropteroate synthase | 4-Aminobenzoate + 6-hydroxymethyl-dihydropterin pyrophosphate → Dihydropteroate + Diphosphate | cytosol | 2.5.1.15 | WP_008412206.1 | -
DHFS: Dihydrofolate synthase | ATP + Dihydropteroate + L-Glutamate → ADP + 7,8-Dihydrofolate + H+ + Phosphate | cytosol | 6.3.2.17 | WP_008410655.1 | -
DHFR: Dihydrofolate reductase | 7,8-Dihydrofolate + H+ + NADPH ⇌ NADP+ + 5,6,7,8-Tetrahydrofolate | cytosol | 1.5.1.3 | - | -
DXPS: 1-deoxy-D-xylulose 5-phosphate synthase | Glyceraldehyde 3-phosphate + H+ + Pyruvate → CO2 + 1-deoxy-D-xylulose 5-phosphate | cytosol | 2.2.1.7 | WP_008412626.1 | -
DXPRIi: 1-deoxy-D-xylulose reductoisomerase | 1-deoxy-D-xylulose 5-phosphate + H+ + NADPH → 2-C-methyl-D-erythritol 4-phosphate + NADP+ | cytosol | 1.1.1.267 | WP_008413454.1 | -
MEPCT: 2-C-methyl-D-erythritol 4-phosphate cytidylyltransferase | 2-C-methyl-D-erythritol 4-phosphate + CTP + H+ → 4-(cytidine 5'-diphospho)-2-C-methyl-D-erythritol + Diphosphate | cytosol | 2.7.7.60 | WP_008410809.1 | -
CDPMEK: 4-(cytidine 5'-diphospho)-2-C-methyl-D-erythritol kinase | 4-(cytidine 5'-diphospho)-2-C-methyl-D-erythritol + ATP → 2-phospho-4-(cytidine 5'-diphospho)-2-C-methyl-D-erythritol + ADP + H+ | cytosol | 2.7.1.148 | WP_008412111.1 | -
MECDPS: 2-C-methyl-D-erythritol 2,4-cyclodiphosphate synthase | 2-phospho-4-(cytidine 5'-diphospho)-2-C-methyl-D-erythritol → 2-C-methyl-D-erythritol 2,4-cyclodiphosphate + CMP | cytosol | 4.6.1.12 | WP_008410811.1 | -
MECDPDH2: 2C-methyl-D-erythritol 2,4 cyclodiphosphate dehydratase | 2-C-methyl-D-erythritol 2,4-cyclodiphosphate + NADH → 1-hydroxy-2-methyl-2-(E)-butenyl 4-diphosphate + H2O + NAD+ | cytosol | - | WP_008413452.1 | -
DMPPS: 1-hydroxy-2-methyl-2-(E)-butenyl 4-diphosphate reductase (dmpp) | H+ + 1-hydroxy-2-methyl-2-(E)-butenyl 4-diphosphate + NADH → Dimethylallyl diphosphate + H2O + NAD+ | cytosol | 1.17.1.2 | WP_048818125.1 | -
DMATT: Dimethylallyltranstransferase | Dimethylallyl diphosphate + Isopentenyl diphosphate → Geranyl diphosphate + Diphosphate | cytosol | 2.5.1.1 | WP_008409619.1 or WP_008412624.1 | -
GRTT: Geranyltranstransferase | Geranyl diphosphate + Isopentenyl diphosphate → Farnesyl diphosphate + Diphosphate | cytosol | 2.5.1.10 | WP_008409619.1 or WP_008410169.1 or WP_008412624.1 | -
OCTDPS: Octaprenyl pyrophosphate synthase | Farnesyl diphosphate + 5 Isopentenyl diphosphate → All-trans-Octaprenyl diphosphate + 5 Diphosphate | cytosol | 2.5.1.90 | WP_008409619.1 | -
DHNAOT: 1,4-dihydroxy-2-naphthoate octaprenyltransferase | 1,4-Dihydroxy-2-naphthoate + All-trans-Octaprenyl diphosphate → 2-Demethylmenaquinone 8 + CO2 + H+ + Diphosphate | cytosol | - | - | -
AMMQT8_2: S-adenosylmethione:2-demethylmenaquinone methyltransferase | 2-Demethylmenaquinone 8 + S-Adenosyl-L-methionine → S-Adenosyl-L-homocysteine + H+ + Menaquinone 8 | cytosol | - | WP_008410958.1 | -
ASPO4: L-aspartate oxidase | L-Aspartate + Menaquinone 8 → H+ + Iminoaspartate + Menaquinol 8 | cytosol | - | WP_008412220.1 | -
QULNS: Quinolinate synthase | Dihydroxyacetone phosphate + Iminoaspartate → 2 H2O + Phosphate + Quinolinate | cytosol | 2.5.1.72 | WP_008412219.1 | -
NNDPR: Nicotinate-nucleotide diphosphorylase (carboxylating) | 2 H+ + 5-Phospho-alpha-D-ribose 1-diphosphate + Quinolinate → CO2 + Nicotinate D-ribonucleotide + Diphosphate | cytosol | 2.4.2.19 | WP_008412221.1 | -
UDCPDPS: Undecaprenyl diphosphate synthase | Farnesyl diphosphate + 8 Isopentenyl diphosphate → 8 Diphosphate + Undecaprenyl diphosphate | cytosol | 2.5.1, 2.5.1.31, 2.5.1. | WP_008410169.1 or WP_008413457.1 | -
IPDDI: Isopentenyl-diphosphate D-isomerase | Isopentenyl diphosphate ⇌ Dimethylallyl diphosphate | cytosol | 5.3.3.2 | WP_008411531.1 | -
IPDPS: 1-hydroxy-2-methyl-2-(E)-butenyl 4-diphosphate reductase (ipdp) | H+ + 1-hydroxy-2-methyl-2-(E)-butenyl 4-diphosphate + NADH → H2O + Isopentenyl diphosphate + NAD+ | cytosol | 1.17.1.2 | WP_048818125.1 | -
THZPSN: Thiazole phosphate synthesis | ATP + L-Cysteine + 1-deoxy-D-xylulose 5-phosphate + L-Tyrosine → 4-Methyl-5-(2-phosphoethyl)-thiazole + L-Alanine + AMP + CO2 + H+ + H2O + Diphosphate + 4-Hydroxy-benzyl alcohol | cytosol | - | WP_008411287.1 or WP_008412072.1 or WP_048817778.1 | -
TMPPP: Thiamine-phosphate diphosphorylase | 2-Methyl-4-amino-5-hydroxymethylpyrimidine diphosphate + 4-Methyl-5-(2-phosphoethyl)-thiazole + H+ → Diphosphate + Thiamin monophosphate | cytosol | 2.5.1.3 | WP_008412070.1 or WP_008412075.1 | -
TMPK: Thiamine-phosphate kinase | ATP + Thiamin monophosphate → ADP + Thiamine diphosphate | cytosol | 2.7.4.16 | WP_008411287.1 | -
ALATA_L2: Alanine transaminase | L-Alanine + Pyridoxal 5'-phosphate → Pyridoxamine 5'-phosphate + Pyruvate | cytosol | - | WP_008411835.1 | -
PYAM5PO: Pyridoxamine 5'-phosphate oxidase | H2O + O2 + Pyridoxamine 5'-phosphate → Hydrogen peroxide + Ammonium + Pyridoxal 5'-phosphate | cytosol | 1.4.3.5 | WP_008411240.1 | -
ALATA_D2: D-alanine transaminase | D-Alanine + Pyridoxal 5'-phosphate → Pyridoxamine 5'-phosphate + Pyruvate | cytosol | - | WP_008411835.1 | -
THZPSN3: Thiazole phosphate synthesis | ATP + Dehydroglycine + 1-deoxy-D-xylulose 5-phosphate + H+ + IscS with bound sulfur + NADPH → 4-Methyl-5-(2-phosphoethyl)-thiazole + AMP + CO2 + 2 H2O + IscS sulfur acceptor protein + NADP+ + Diphosphate | cytosol | - | WP_008412071.1 and WP_008412075.1 and WP_008412421.1 and WP_048818159.1 | -
ICYSDS: ISC Cysteine desulfuration | L-Cysteine + IscS sulfur acceptor protein → L-Alanine + IscS with bound sulfur | cytosol | - | WP_008412421.1 | -
I2FE2SR: ISC [2Fe-2S] regeneration | [2Fe-1S] desulfurated iron-sulfur cluster + IscS with bound sulfur + IscU scaffold protein → 4 H+ + IscS sulfur acceptor protein + IscU with bound [2Fe-2S] cluster | cytosol | - | (WP_008410447.1 and WP_008412421.1) or (WP_008412421.1 and WP_008412423.1) | -
I2FE2SS2: ISC [2Fe-2S] Synthesis II | FADH2 + 2 Fe2+ + 2 IscS with bound sulfur + IscU with bound [2Fe-2S] cluster → FAD + 6 H+ + 2 IscS sulfur acceptor protein + IscU with two bound [2Fe-2S] clusters | cytosol | - | WP_008410447.1 and WP_008412421.1 | -
I4FE4SR: ISC [4Fe-4S] Reduction | FADH2 + 2 H+ + IscU with two bound [2Fe-2S] clusters → FAD + IscU with bound [4Fe-4S] cluster | cytosol | - | WP_008412423.1 or (WP_008410447.1 and WP_008412421.1) | -
I4FE4ST: ISC [4Fe-4S] Transfer | 4 H+ + IscU with bound [4Fe-4S] cluster → [4Fe-4S] iron-sulfur cluster + IscU scaffold protein | cytosol | - | WP_008410447.1 and WP_008412421.1 | -
LIPOS: Lipoate synthase | [4Fe-4S] iron-sulfur cluster + 2 S-Adenosyl-L-methionine + H+ + NAD+ + Octanoate (protein bound) → [2Fe-2S] iron-sulfur cluster + 2 5'-Deoxyadenosine + 2 Fe2+ + Lipoate (protein bound) + 2 L-Methionine + NADH | cytosol | - | WP_008411191.1 | -
BTS5: Biotin synthase | [2Fe-2S] iron-sulfur cluster + S-Adenosyl-L-methionine + Dethiobiotin → [2Fe-1S] desulfurated iron-sulfur cluster + Biotin + 5'-Deoxyadenosine + H+ + L-Methionine | cytosol | - | - | -
BTS3r: Biotin synthase | Dethiobiotin + 2 Sulfur ⇌ Biotin + Hydrogen sulfide | cytosol | 2.8.1.6 | WP_048817756.1 | -
5DOAN: 5'-deoxyadenosine nuclosidase | 5'-Deoxyadenosine + H2O → 5'-deoxyribose + Adenine | cytosol | - | - | -
FCLT: Ferrochelatase | Fe2+ + Protoporphyrin → 2 H+ + Protoheme | cytosol | 4.99.1.1 | - | -
SHCHF: Sirohydrochlorin ferrochelatase | Fe2+ + Sirohydrochlorin → 3 H+ + Siroheme | cytosol | 4.99.1.4 | WP_008409680.1 | -
I2FE2ST: ISC [2Fe-2S] Transfer | 4 H+ + IscU with bound [2Fe-2S] cluster → [2Fe-2S] iron-sulfur cluster + IscU scaffold protein | cytosol | - | WP_008410447.1 and WP_008412421.1 | -
MOADSUx: MoaD sulfuration (nadh, assumed) | IscS with bound sulfur + MoaD Protein with bound AMP + NADH → AMP + IscS sulfur acceptor protein + MoaD Protein with thiocarboxylate + NAD+ | cytosol | - | WP_008412421.1 and WP_008413267.1 | -
MPTS: Molybdopterin synthase | Cyclic pyranopterin monophosphate + Cu2+ + 2 MoaD Protein with thiocarboxylate → 5 H+ + 2 MoaD Protein with carboxylate + Molybdopterin | cytosol | - | WP_008413267.1 and WP_008413272.1 | -
MPTSS: Molybdopterin synthase sulfurylase | ATP + H+ + MoaD Protein with carboxylate → MoaD Protein with bound AMP + Diphosphate | cytosol | - | WP_048818063.1 | -
MPTAT: Molybdopterin adenylyltransferase | ATP + H+ + Molybdopterin → Adenylated molybdopterin + Diphosphate | cytosol | 2.7.7.75 | WP_008411270.1 | -
BMOCOS: Bis-molybdenum cofactor synthase | Molybdenum cofactor + Adenylated molybdopterin → AMP + Bis-molybdenum cofactor + Cu2+ | cytosol | - | WP_048817932.1 | -
BMOGDS1: Bis-molybdopterin guanine dinucleotide synthase (single GDP) | Bis-molybdenum cofactor + GTP + H+ → Bis-molybdopterin mono-guanine dinucleotide + Diphosphate | cytosol | - | WP_008412678.1 | -
BMOGDS2: Bis-molybdopterin guanine dinucleotide synthase | Bis-molybdopterin mono-guanine dinucleotide + GTP + H+ → Bis-molybdopterin guanine dinucleotide + Diphosphate | cytosol | - | WP_008412678.1 | -
MOCOS: Molybdenum cofactor synthase | 2 H+ + Molybdate + Adenylated molybdopterin → AMP + Cu2+ + H2O + Molybdenum cofactor | cytosol | - | WP_048817932.1 | -
GLUTRS: Glutamyl-tRNA synthetase | ATP + L-Glutamate + TRNA (Glu) → AMP + L-Glutamyl-tRNA(Glu) + Diphosphate | cytosol | 6.1.1.24 | WP_008410817.1 | -
GLUTRR: Glutamyl-tRNA reductase | L-Glutamyl-tRNA(Glu) + H+ + NADPH → L-Glutamate 1-semialdehyde + NADP+ + TRNA (Glu) | cytosol | 1.2.1.70 | WP_008409681.1 | -
G1SAT: Glutamate-1-semialdehyde aminotransferase | L-Glutamate 1-semialdehyde ⇌ 5-Amino-4-oxopentanoate | cytosol | 5.4.3.8 | WP_008409697.1 | -
PPBNGS: Porphobilinogen synthase | 2 5-Amino-4-oxopentanoate → H+ + 2 H2O + Porphobilinogen | cytosol | 4.2.1.24 | WP_008409692.1 | -
HMBS: Hydroxymethylbilane synthase | H2O + 4 Porphobilinogen → Hydroxymethylbilane + 4 Ammonium | cytosol | 4.3.1.8 | WP_008409683.1 | -
UPP3S: Uroporphyrinogen-III synthase | Hydroxymethylbilane → H2O + Uroporphyrinogen III | cytosol | 4.2.1.75 | WP_048817776.1 | -
UPP3MT: Uroporphyrinogen methyltransferase | 2 S-Adenosyl-L-methionine + Uroporphyrinogen III → 2 S-Adenosyl-L-homocysteine + Dihydrosirohydrochlorin + H+ | cytosol | 2.1.1.107 | WP_008409680.1 or WP_048817776.1 | -
SHCHD2: Sirohydrochlorin dehydrogenase (NAD) | Dihydrosirohydrochlorin + NAD+ → H+ + NADH + Sirohydrochlorin | cytosol | 1.3.1.76 | WP_008409680.1 | -
UPPDC1: Uroporphyrinogen decarboxylase (uroporphyrinogen III) | 4 H+ + Uroporphyrinogen III → 4 CO2 + Coproporphyrinogen III | cytosol | 4.1.1.37 | - | -
CPPPGO: Coproporphyrinogen oxidase (O2 required) | Coproporphyrinogen III + 2 H+ + O2 → 2 CO2 + 2 H2O + Protoporphyrinogen IX | cytosol | 1.3.3.3 | WP_048817912.1 or WP_048817947.1 | -
PPPGO: Protoporphyrinogen oxidase (aerobic) | 1.5 O2 + Protoporphyrinogen IX → 3 H2O + Protoporphyrin | cytosol | 1.3.3.4 | WP_008411826.1 | -
AMMQLT8: S-adenosylmethione:2-demthylmenaquinole methyltransferase (menaquinone 8) | 2-Demethylmenaquinol 8 + S-Adenosyl-L-methionine → S-Adenosyl-L-homocysteine + H+ + Menaquinol 8 | cytosol | 2.1.1.163 | WP_008410958.1 or WP_008413086.1 | -
AMPMS2: 4-amino-2-methyl-5-phosphomethylpyrimidine synthetase | 5-amino-1-(5-phospho-D-ribosyl)imidazole + H2O + NAD+ → 4-Amino-2-methyl-5-phosphomethylpyrimidine + 2 Formate + 3 H+ + NADH | cytosol | - | WP_008411289.1 | -
PMPK: Phosphomethylpyrimidine kinase | 4-Amino-2-methyl-5-phosphomethylpyrimidine + ATP → 2-Methyl-4-amino-5-hydroxymethylpyrimidine diphosphate + ADP | cytosol | 2.7.4.7 | WP_008412070.1 | -
ASP1DC: Aspartate 1-decarboxylase | L-Aspartate + H+ → Beta-Alanine + CO2 | cytosol | 4.1.1.15 | WP_008412218.1 | -
PANTS: Pantothenate synthase | Beta-Alanine + ATP + (R)-Pantoate → AMP + H+ + (R)-Pantothenate + Diphosphate | cytosol | 6.3.2.1 | WP_008412217.1 | -
PNTK: Pantothenate kinase | ATP + (R)-Pantothenate → D-4'-Phosphopantothenate + ADP + H+ | cytosol | 2.7.1.33 | WP_048818024.1 | -
PPNCL2: Phosphopantothenate-cysteine ligase | D-4'-Phosphopantothenate + CTP + L-Cysteine → N-((R)-4-Phosphopantothenoyl)-L-cysteine + CMP + H+ + Diphosphate | cytosol | 6.3.2.5 | WP_008409970.1 | -
PPCDC: Phosphopantothenoylcysteine decarboxylase | N-((R)-4-Phosphopantothenoyl)-L-cysteine + H+ → CO2 + Pantetheine 4'-phosphate | cytosol | 4.1.1.36 | WP_008409970.1 | -
PTPATi: Pantetheine-phosphate adenylyltransferase | ATP + H+ + Pantetheine 4'-phosphate → Dephospho-CoA + Diphosphate | cytosol | 2.7.7.3 | WP_008411979.1 | -
DPCOAK: Dephospho-CoA kinase | ATP + Dephospho-CoA → ADP + CoA + H+ | cytosol | 2.7.1.24 | WP_008410106.1 | -
ASPO3: L-aspartate oxidase | L-Aspartate + Ubiquinone-8 → H+ + Iminoaspartate + Ubiquinol-8 | cytosol | - | WP_008412220.1 | -
ASPO5: L-aspartate oxidase | L-Aspartate + Fumarate → H+ + Iminoaspartate + Succinate | cytosol | 1.5.99 | WP_008412220.1 | -
ASPO6: L-aspartate oxidase | L-Aspartate + O2 → H+ + Hydrogen peroxide + Iminoaspartate | cytosol | 1.4.3.16 | WP_008412220.1 | -
CPMPS: Cyclic pyranopterin monophosphate synthase | GTP + H2O → Cyclic pyranopterin monophosphate + Diphosphate | cytosol | 4.1.99.18 | (WP_008413090.1 and WP_008413271.1) or (WP_008413268.1 and WP_008413271.1) | -
DB4PS: 3,4-Dihydroxy-2-butanone-4-phosphate synthase | D-Ribulose 5-phosphate → 3,4-dihydroxy-2-butanone 4-phosphate + Formate + H+ | cytosol | 4.1.99.12 | WP_008409752.1 | -
RBFSa: Riboflavin synthase | 4-(1-D-Ribitylamino)-5-aminouracil + 3,4-dihydroxy-2-butanone 4-phosphate → 6,7-Dimethyl-8-(1-D-ribityl)lumazine + 2 H2O + Phosphate | cytosol | 2.5.1.78 | WP_008409753.1 or (WP_008409753.1 and WP_072866163.1) | -
RBFSb: Riboflavin synthase | 2 6,7-Dimethyl-8-(1-D-ribityl)lumazine → 4-(1-D-Ribitylamino)-5-aminouracil + Riboflavin | cytosol | 2.5.1.9 | WP_008409753.1 or WP_072866163.1 or (WP_008409753.1 and WP_072866163.1) | -
RBFK: Riboflavin kinase | ATP + Riboflavin → ADP + FMN + H+ | cytosol | 2.7.1.26 | WP_008413434.1 | -
FMNAT: FMN adenylyltransferase | ATP + FMN + H+ → FAD + Diphosphate | cytosol | 2.7.7.2 | WP_008413434.1 | -
GTHOr: Glutathione oxidoreductase | Oxidized glutathione + H+ + NADPH ⇌ 2 Reduced glutathione + NADP+ | cytosol | 1.8.1.7 | - | -
GTPCI: GTP cyclohydrolase I | GTP + H2O → 2-Amino-4-hydroxy-6-(erythro-1,2,3-trihydroxypropyl)dihydropteridine triphosphate + Formate + H+ | cytosol | 3.5.4.16 | WP_008409864.1 | -
DNTPPA: Dihydroneopterin triphosphate pyrophosphatase | 2-Amino-4-hydroxy-6-(erythro-1,2,3-trihydroxypropyl)dihydropteridine triphosphate + H2O → Dihydroneopterin monophosphate + H+ + Diphosphate | cytosol | 3.6.1.67 | WP_008409748.1 or WP_008412966.1 or WP_008413389.1 | -
DNMPPA: Dihydroneopterin monophosphate dephosphorylase | Dihydroneopterin monophosphate + H2O → Dihydroneopterin + Phosphate | cytosol | 3.6.1.- | WP_008409748.1 or WP_008413389.1 | -
DHNPA2r: Dihydroneopterin aldolase reversible | Dihydroneopterin ⇌ 6-hydroxymethyl dihydropterin + Glycolaldehyde | cytosol | 4.1.2.25 | WP_008411812.1 | -
HPPK2: 6-hydroxymethyl-dihydropterin pyrophosphokinase | 6-hydroxymethyl dihydropterin + ATP → 6-hydroxymethyl-dihydropterin pyrophosphate + AMP + H+ | cytosol | 2.7.6.3 | WP_008412209.1 | -
GTPCII2: GTP cyclohydrolase II (25drapp) | GTP + 3 H2O → 2,5-Diamino-6-(ribosylamino)-4-(3H)-pyrimidinone 5'-phosphate + Formate + 2 H+ + Diphosphate | cytosol | 3.5.4.25 | WP_008409752.1 | -
DHPPDA2: Diaminohydroxyphosphoribosylaminopryrimidine deaminase (25drapp) | 2,5-Diamino-6-(ribosylamino)-4-(3H)-pyrimidinone 5'-phosphate + H+ + H2O → 5-Amino-6-(5'-phosphoribosylamino)uracil + Ammonium | cytosol | 3.5.4.26 | WP_008409750.1 | -
APRAUR: 5-amino-6-(5-phosphoribosylamino)uracil reductase | 5-Amino-6-(5'-phosphoribosylamino)uracil + H+ + NADPH → 5-Amino-6-(5'-phosphoribitylamino)uracil + NADP+ | cytosol | 1.1.1.193 | WP_008409750.1 | -
PMDPHT: Pyrimidine phosphatase | 5-Amino-6-(5'-phosphoribitylamino)uracil + H2O → 4-(1-D-Ribitylamino)-5-aminouracil + Phosphate | cytosol | 3.1.3.- | - | -
GTPDPK: GTP diphosphokinase | ATP + GTP → AMP + Guanosine 3'-diphosphate 5'-triphosphate + H+ | cytosol | 2.7.6.5 | WP_008412396.1 | -
GDPTPDP: Guanosine 3'-diphosphate 5'-triphosphate 3'-diphosphatase | Guanosine 3'-diphosphate 5'-triphosphate + H2O → GTP + Diphosphate | cytosol | 3.1.7.2 | - | -
HMPK1: Hydroxymethylpyrimidine kinase (ATP) | 4-Amino-5-hydroxymethyl-2-methylpyrimidine + ATP → 4-Amino-2-methyl-5-phosphomethylpyrimidine + ADP + H+ | cytosol | 2.7.1.49 | WP_008412070.1 | -
ICHORS: Isochorismate synthase | Chorismate ⇌ Isochorismate | cytosol | 5.4.4.2 | - | -
LIPOCT: Lipoyl(octanoyl) transferase | H+ + Octanoyl-ACP (n-C8:0ACP) → Acyl carrier protein + Octanoate (protein bound) | cytosol | - | - | -
MOHMT: 3-methyl-2-oxobutanoate hydroxymethyltransferase | 3-Methyl-2-oxobutanoate + H2O + 5,10-Methylenetetrahydrofolate → 2-Dehydropantoate + 5,6,7,8-Tetrahydrofolate | cytosol | 2.1.2.11 | WP_008412216.1 | -
DPR: 2-dehydropantoate 2-reductase | 2-Dehydropantoate + H+ + NADPH → NADP+ + (R)-Pantoate | cytosol | 1.1.1.169 | WP_008410934.1 | -
NADDP: NAD diphosphatase | H2O + NAD+ → AMP + 2 H+ + NMN | cytosol | 3.6.1.9 | WP_008413167.1 | -
NMNAT: Nicotinamide-nucleotide adenylyltransferase | ATP + H+ + NMN → NAD+ + Diphosphate | cytosol | 2.7.7.18 | WP_008411017.1 | -
NADK: NAD kinase | ATP + NAD+ → ADP + H+ + NADP+ | cytosol | 2.7.1.23 | WP_008412629.1 | -
NADS1: NAD synthase (nh3) | ATP + Deamino-NAD+ + Ammonium → AMP + H+ + NAD+ + Diphosphate | cytosol | 6.3.1.5 | WP_048817852.1 | -
OCTNLL: Octanoate non-lipoylated apo domain ligase | ATP + H+ + Octanoate (n-C8:0) → AMP + Octanoate (protein bound) + Diphosphate | cytosol | - | - | -
RNMK: Ribosylnicotinamide kinase | ATP + N Ribosylnicotinamide C11H15N2O5 → ADP + H+ + NMN | cytosol | 2.7.1.22 | - | -
SUCBZS: O-succinylbenzoate-CoA synthase | 2-Succinyl-6-hydroxy-2,4-cyclohexadiene-1-carboxylate → H2O + O-Succinylbenzoate | cytosol | 4.2.1.113 | WP_008410448.1 | -
SUCBZL: O-succinylbenzoate-CoA ligase | ATP + CoA + O-Succinylbenzoate → AMP + Diphosphate + O-Succinylbenzoyl-CoA | cytosol | 6.2.1.26 | - | -
NPHS: Naphthoate synthase | O-Succinylbenzoyl-CoA → CoA + 1,4-Dihydroxy-2-naphthoate | cytosol | 4.1.3.36 | - | -
TYRL: Tyrosine lyase | S-Adenosyl-L-methionine + NADPH + L-Tyrosine → P-Cresol + 5'-Deoxyadenosine + Dehydroglycine + H+ + L-Methionine + NADP+ | cytosol | 4.1.99.19 | WP_008412072.1 | -
4HTHRK: 4-Hydroxy-L-threonine kinase | 4-Hydroxy-L-threonine + ATP → ADP + H+ + O-Phospho-4-hydroxy-L-threonine | cytosol | 2.7.1 | - | -
4HTHRS: 4-Hydroxy-L-threonine synthase | H2O + O-Phospho-4-hydroxy-L-threonine → 4-Hydroxy-L-threonine + Phosphate | cytosol | 4.2.3.1 | WP_008410235.1 | -

Genes: WP_008410235.1, WP_008411480.1, WP_048818064.1, WP_008411476.1, WP_008411478.1, WP_008411835.1, WP_008410958.1, WP_008413086.1, WP_008411289.1, WP_008409750.1, WP_008412218.1, WP_008412220.1, WP_048817932.1, WP_008412678.1, WP_048817756.1, WP_008412111.1, WP_008413090.1, WP_008413271.1, WP_008413268.1, WP_048817912.1, WP_048817947.1, WP_008409752.1, WP_008410655.1, WP_008411812.1, WP_008412206.1, WP_008409619.1, WP_008412624.1, WP_048818125.1, WP_008409748.1, WP_008413389.1, WP_008412966.1, WP_008410106.1, WP_008410934.1, WP_008413454.1, WP_008412626.1, WP_008413434.1, WP_008409697.1, WP_008409681.1, WP_008410817.1, WP_008410169.1, WP_008409864.1, WP_008412396.1, WP_008409683.1, WP_008412070.1, WP_008412209.1, WP_008410447.1, WP_008412421.1, WP_008412423.1, WP_008411531.1, WP_008411191.1, WP_008413452.1, WP_008410811.1, WP_008410809.1, WP_008413267.1, WP_008412216.1, WP_008411270.1, WP_008413272.1, WP_048818063.1, WP_008413167.1, WP_008412629.1, WP_048817852.1, WP_008411017.1, WP_008412221.1, WP_008412217.1, WP_048818024.1, WP_008409692.1, WP_008409970.1, WP_008411826.1, WP_008411979.1, WP_008411240.1, WP_008412219.1, WP_008409753.1, WP_072866163.1, WP_008409680.1, WP_008410448.1, WP_008411287.1, WP_008412072.1, WP_048817778.1, WP_008412071.1, WP_008412075.1, WP_048818159.1, WP_008413457.1, WP_048817776.1